KBase model GCF_000196515.1: Propanoate metabolism
Organism: 'Nostoc azollae' 0708
4 reactions and 2 genes.
The model file names no subsystems; reactions are grouped by the subsystem or pathway that their identifiers have in BiGG, VMH, KEGG or MetaCyc, so a group may be only a fragment of its pathway.

1. ATP:propanoate adenylyltransferase, EC 6.2.1.1, 6.2.1.17
   PPi + Propionyladenylate -> ATP + Propionate  (cytosol)
   Genes: AAZO_RS23980
   KEGG R01354

2. Propanoate:CoA ligase (ADP-forming), EC 6.2.1.13
   ATP + CoA + Propionate <-> ADP + Phosphate + Propionyl-CoA  (cytosol)
   Genes: AAZO_RS23980
   KEGG R00920

3. ATP:propanoate phosphotransferase, EC 2.7.2.1, 2.7.2.15
   ATP + Propionate <-> ADP + Propionyl phosphate  (cytosol)
   Genes: AAZO_RS01665
   KEGG R01353

4. Propionyladenylate:CoA propionyltransferase, EC 6.2.1.1, 6.2.1.17
   CoA + Propionyladenylate -> AMP + H+ + Propionyl-CoA  (cytosol)
   Genes: AAZO_RS23980
   KEGG R00926

Genes: AAZO_RS23980, AAZO_RS01665